A KEGG organism pathway
Organism: Cyprinodon variegatus (sheepshead minnow) (Eukaryotes > Animals > Fishes > other Teleostei)
Projected from a reference pathway through KEGG orthologs, so not all of it need apply to this organism.

Interactions and regulation (reference wiring, genes placed by orthology)
  col2a1a group (col2a1a, col4a4, col4a3, col4a2, col4a1, col4a5, col4a6, col6a2, col6a1, col6a3, col9a2, col9a3, col9a1a, col9a1b, 107083764 [COL4A], 107091906 [COL6A], 107095530 [COL6A], 107099953 [COL9A]) activates the complex of itgb1/107094308 [ITGB1] + itga1.
  lamc1 group (lamc1, lamb1b, lamb1a, lama2, lama3, lama5, lama4, lamb2, lamb3, lamb4, lamc2, lamc3, 107100928 [LAMA1_2]) activates the complex of itgb1/107094308 [ITGB1] + itga1.
  col2a1a group activates the complex of itga2 + itgb1/107094308 [ITGB1].
  lamc1 group activates the complex of itga2 + itgb1/107094308 [ITGB1].
  fn1a activates the complex of itga8 + itgb1/107094308 [ITGB1].
  vtnb/vtna activates the complex of itga8 + itgb1/107094308 [ITGB1].
  tnn/tncb activates the complex of itga8 + itgb1/107094308 [ITGB1].
  The complex of npnta/107099064 [NPNT] + frem2b/frem1a + fras1 activates the complex of itga8 + itgb1/107094308 [ITGB1].
  vtnb/vtna activates the complex of itgav + itgb3a/itgb3b.
  fn1a activates the complex of itgav + itgb3a/itgb3b.
  vwf activates the complex of itgav + itgb3a/itgb3b.
  col2a1a group activates cd44.
  cd44 is linked to Hyaluronic acid via Hyaluronic acid.
  fn1a activates cd44.
  lamc1 group activates cd44.
  col2a1a group activates sdc4.
  fn1a activates sdc4.
  chad activates the complex of itga2 + itgb1/107094308 [ITGB1].
  lamc1 group activates the complex of itga3b/107082025 [ITGA3] + itgb1/107094308 [ITGB1].
  reln activates the complex of itga3b/107082025 [ITGA3] + itgb1/107094308 [ITGB1].
  thbs1b group (thbs1b, thbs4b, thbs2a, thbs3a, thbs4a, 107084065 [THBS1], 107085525 [THBS2S], 107095193 [THBS2S]) activates the complex of itga3b/107082025 [ITGA3] + itgb1/107094308 [ITGB1].
  col2a1a group activates the complex of itga3b/107082025 [ITGA3] + itgb1/107094308 [ITGB1].
  tnn/tncb activates the complex of itga9 + itgb1/107094308 [ITGB1].
  col2a1a group activates the complex of itga9 + itgb1/107094308 [ITGB1].
  lamc1 group activates the complex of itga9 + itgb1/107094308 [ITGB1].
  tnn/tncb activates the complex of itgav + itgb3a/itgb3b.
  thbs1b group activates the complex of itgav + itgb3a/itgb3b.
  vtnb/vtna activates the complex of itga2b + itgb3a/itgb3b.
  fn1a activates the complex of itga2b + itgb3a/itgb3b.
  vwf activates the complex of itga2b + itgb3a/itgb3b.
  thbs1b group activates the complex of itga2b + itgb3a/itgb3b.
  thbs1b group activates sdc4.
  tnn/tncb activates sdc4.
  lamc1 group activates sv2 group (sv2, sv2a, sv2ba, 107084532 [SV2], 107088379 [SV2], 107090359 [SV2], 107090429 [SV2]).
  fn1a activates the complex of itga3b/107082025 [ITGA3] + itgb1/107094308 [ITGB1].
  fn1a activates the complex of itga4 + itgb1/107094308 [ITGB1].
  col2a1a group activates the complex of itga10 + itgb1/107094308 [ITGB1].
  col2a1a group activates the complex of itga11a/107099713 [ITGA11] + itgb1/107094308 [ITGB1].
  fn1a activates the complex of itgav + itgb1/107094308 [ITGB1].
  vtnb/vtna activates the complex of itgav + 107103227 [ITGB5].
  fn1a activates the complex of itgb6 + itgav.
  thbs1b group activates cd36.
  vwf activates the complex of gp9 + gp1bb + 107080844 [GP1BA] + 107101239 [GP5].
  fn1a activates the complex of itga5/107097896 [ITGA5] + itgb1/107094308 [ITGB1].
  lamc1 group activates the complex of itga6/itga6a/107091877 [ITGA6] + itgb1/107094308 [ITGB1].
  vtnb/vtna activates the complex of itgav + itgb1/107094308 [ITGB1].
  tnn/tncb activates the complex of itgb6 + itgav.
  col2a1a group activates the complex of itgb8 + itgav.
  fn1a activates the complex of itgb8 + itgav.
  lamc1 group activates the complex of itgb8 + itgav.
  lamc1 group activates the complex of itga7 + itgb1/107094308 [ITGB1].
  fn1a activates itga4.
  vtnb/vtna activates the complex of itgb8 + itgav.
  lamc1 group activates the complex of itgb4 + itga6/itga6a/107091877 [ITGA6].
  107086335 [HMMR] is linked to Hyaluronic acid via Hyaluronic acid.

Genes
  vwf (107102395): von Willebrand factor [K03900]
  107085525: thrombospondin-2-like [K04659]
  thbs4b (107088988): thrombospondin-4-B-like [K04659]
  thbs2a (107089296): thrombospondin-2 isoform X1 [K04659]
  thbs3a (107094435): thrombospondin-3 [K04659]
  107095193: thrombospondin-4-like [K04659]
  thbs4a (107098880): thrombospondin-4 [K04659]
  lamc1 (107102514): laminin, gamma 1 [K05635]
  lamb1b (107085845): laminin, beta 1 [K05636]
  lamb1a (107102511): laminin, beta 1 [K05636]
  lama2 (107080976): laminin, alpha 1/2 [K05637]
  107100928: laminin, alpha 1/2 [K05637]
  fn1a (107092660): fibronectin-like [K05717]
  itgb1 (107090367): integrin beta-1 [K05719]
  107094308: integrin beta-1-like [K05719]
  107083764: collagen alpha-4(IV) chain-like [K06237]
  col4a4 (107086858): collagen alpha-4(IV) chain-like [K06237]
  col4a3 (107096343): collagen alpha-5(IV) chain-like [K06237]
  col4a2 (107096494): collagen alpha-2(IV) chain isoform X1 [K06237]
  col4a1 (107096495): collagen alpha-1(IV) chain-like [K06237]
  col4a5 (107099868): collagen alpha-5(IV) chain isoform X1 [K06237]
  col4a6 (107099869): collagen alpha-6(IV) chain isoform X1 [K06237]
  107091906: collagen alpha-2(VI) chain-like [K06238]
  107095530: collagen alpha-4(VI) chain-like [K06238]
  col6a2 (107097027): collagen alpha-2(VI) chain [K06238]
  col6a1 (107097028): collagen alpha-1(VI) chain [K06238]
  col6a3 (107099049): collagen alpha-3(VI) chain isoform X1 [K06238]
  lama3 (107083350): laminin, alpha 3/5 [K06240]
  lama5 (107103366): laminin, alpha 3/5 [K06240]
  lama4 (107092354): laminin, alpha 4 [K06241]
  lamb2 (107104369): laminin, beta 2 [K06243]
  lamb3 (107100662): laminin, beta 3 [K06244]
  lamb4 (107102512): laminin, beta 4 [K06245]
  lamc2 (107093828): laminin, gamma 2 [K06246]
  lamc3 (107096811): laminin, gamma 3 [K06247]
  chad (107102463): chondroadherin [K06248]
  reln (107092728): reelin [K06249; EC 3.4.21.-]
  vtnb (107084203): vitronectin-like [K06251]
  vtna (107095027): vitronectin isoform X1 [K06251]
  tnn (107083775): tenascin-N isoform X1 [K06252]
  tncb (107103464): tenascin-like [K06252]
  agrn (107086710): agrin [K06254]
  hspg2 (107091679): basement membrane-specific heparan sulfate proteoglycan core protein isoform X1 [K06255]
  cd44 (107085416): CD44 antigen [K06256]
  107084532: synaptic vesicle glycoprotein 2C-like [K06258]
  107088379: synaptic vesicle glycoprotein 2A-like [K06258]
  107090359: synaptic vesicle glycoprotein 2C-like [K06258]
  107090429: synaptic vesicle glycoprotein 2B-like [K06258]
  sv2 (107100071): synaptic vesicle glycoprotein 2B-like [K06258]
  sv2a (107102934): synaptic vesicle glycoprotein 2A-like [K06258]
  sv2ba (107105037): synaptic vesicle glycoprotein 2B-like [K06258]
  cd36 (107097424): platelet glycoprotein 4 [K06259]
  107101239: platelet glycoprotein V [K06260]
  107080844: platelet glycoprotein Ib alpha chain [K06261]
  gp1bb (107089686): platelet glycoprotein Ib beta chain [K06262]
  gp9 (107088178): platelet glycoprotein IX [K06263]
  107086335: hyaluronan-mediated motility receptor [K06267]
  itga2b (107082026): integrin alpha-IIb [K06476]
  itga1 (107088989): integrin alpha-1 [K06480]
  itga2 (107089697): integrin alpha-2 [K06481]
  107082025: integrin alpha-3-like [K06482]
  itga3b (107100497): integrin alpha-3 [K06482]
  itga4 (107101361): integrin alpha-4 [K06483]
  itga5 (107091914): integrin alpha-5-like [K06484]
  107097896: integrin alpha-5-like [K06484]
  107091877: integrin alpha-6-like [K06485]
  itga6 (107091883): integrin alpha-6 isoform X1 [K06485]
  itga6a (107102283): integrin alpha-6-like isoform X1 [K06485]
  itgav (107098331): integrin alpha-V-like [K06487]
  itgb3a (107084752): integrin beta-3-like [K06493]
  itgb3b (107094704): integrin beta-3 [K06493]
  itgb4 (107093508): integrin beta-4 isoform X1 [K06525]
  itga7 (107103206): integrin alpha-7 isoform X1 [K06583]
  itga8 (107082134): integrin alpha 8 [K06584]
  itga9 (107097133): integrin alpha 9 [K06585]
  itga10 (107088825): integrin alpha 10 [K06586]
  itga11a (107097491): integrin alpha 11 [K06587]
  107099713: integrin alpha 11 [K06587]
  107103227: integrin beta-5-like [K06588]
  itgb6 (107082545): integrin beta-6 [K06589]
  itgb8 (107085889): integrin beta-8 isoform X1 [K06591]
  npnta (107095865): nephronectin [K06824]
  107099064: nephronectin [K06824]
  col9a2 (107082734): collagen type IX alpha [K08131]
  col9a3 (107090271): collagen type IX alpha [K08131]
  col9a1a (107098689): collagen type IX alpha [K08131]
  107099953: collagen type IX alpha [K08131]
  col9a1b (107102088): collagen type IX alpha [K08131]
  sdc4 (107087951): syndecan 4 [K16338]
  107084065: thrombospondin-1-like [K16857]
  thbs1b (107093665): thrombospondin-1-like [K16857]
  col2a1a (107094828): collagen alpha-1(II) chain isoform X1 [K19719]
  fras1 (107083979): extracelluar matrix protein FRAS1 [K23379]
  frem2b (107095567): FRAS1-related extracellular matrix protein 2-like isoform X1 [K23380]
  frem1a (107099777): FRAS1-related extracellular matrix protein 1 [K23380]

The pathway described above: ECM-receptor interaction - Cyprinodon variegatus (sheepshead minnow)
KEGG pathway cvg04512
Class: Environmental Information Processing > Signaling molecules and interaction
